Pathway: Other types of O-glycan biosynthesis - Microbacterium resistens
KEGG pathway mrn00514
Organism: Microbacterium resistens (Prokaryotes > Bacteria > Actinomycetota > Microbacterium)
The steps and any description are KEGG's general ones. This genome's genes are matched to them by orthology.
Class: Metabolism > Glycan biosynthesis and metabolism

O-linked glycosylation is the attachment of monosaccharides to the hydroxyl groups of amino acids, mostly serine and threonine, and is found in eukaryotes, archaea and bacteria. O-glycans exhibit diverse types of modifications where the innermost monosaccharide is N-acetylgalactosamine (map00512), mannose in mammals (map00515), and others (this map) including N-acetylglucosamine, fucose, glucose, galactose, mannose in yeast and arabinose in plants.

## Reactions
* Dolichyl phosphate D-mannose + [Protein]-L-serine <=> Dolichyl phosphate + G13027 (R07620, EC 2.4.1.109). Catalysed by dolichyl-phosphate-mannose-protein mannosyltransferase: K8F61_00515.
